EMBL GEMs Frischella perrara PEB0191: Glycolysis / Gluconeogenesis
Organism: Frischella perrara PEB0191
16 reactions and 22 genes.
The model file names no subsystems; reactions are grouped by the subsystem or pathway that their identifiers have in BiGG, VMH, KEGG or MetaCyc, so a group may be only a fragment of its pathway.

- Ethanol + NADP+ ⇌ Acetaldehyde + H+ + NADPH in the cytosol. Alcohol dehydrogenase (ethanol, NADP) (EC 1.1.1.1, 1.1.1.184, 1.1.1.2), encoded by WP_039104414.1.
- D-Glycerate 2-phosphate ⇌ H2O + Phosphoenolpyruvate in the cytosol. Enolase (EC 4.2.1.11), encoded by WP_039103767.1.
- ADP + H+ + Phosphoenolpyruvate → ATP + Pyruvate in the cytosol. Pyruvate kinase (EC 2.7.1.40), encoded by WP_039103408.1 or WP_039104635.1.
- L-Lactate + NAD+ ⇌ H+ + NADH + Pyruvate in the cytosol. L-lactate dehydrogenase (EC 1.1.1.27), encoded by WP_039104271.1.
- CoA + NAD+ + Pyruvate → Acetyl-CoA + CO2 + NADH in the cytosol. Pyruvate dehydrogenase (EC 2.3.1.12), encoded by WP_039105151.1 and WP_039105153.1 and WP_082018283.1.
- D-Glucose 1-phosphate + H2O → D-Glucose + Phosphate in the cytosol. Glucose-1-phosphatase (EC 3.1.3.10), encoded by WP_039106801.1.
- ATP + D-Glucose → ADP + D-Glucose 6-phosphate + H+ in the cytosol. Hexokinase (D-glucose:ATP) (EC 2.7.1.2), encoded by WP_039103141.1.
- D-Glucose 6-phosphate ⇌ D-Fructose 6-phosphate in the cytosol. Glucose-6-phosphate isomerase (EC 5.3.1.9), encoded by WP_039103236.1.
- D-Fructose 6-phosphate ⇌ Dihydroxyacetone + Glyceraldehyde 3-phosphate in the cytosol. Fructose 6-phosphate aldolase (EC 4.1.2), encoded by WP_039104968.1.
- D-Fructose 1,6-bisphosphate ⇌ Dihydroxyacetone phosphate + Glyceraldehyde 3-phosphate in the cytosol. Fructose-bisphosphate aldolase (EC 4.1.2.13), encoded by WP_039106189.1.
- Dihydroxyacetone phosphate ⇌ Glyceraldehyde 3-phosphate in the cytosol. Triose-phosphate isomerase (EC 5.3.1.1), encoded by WP_039104125.1.
- Glyceraldehyde 3-phosphate + NAD+ + Phosphate ⇌ 3-Phospho-D-glyceroyl phosphate + H+ + NADH in the cytosol. Glyceraldehyde-3-phosphate dehydrogenase (EC 1.2.1.59), encoded by WP_039104255.1.
- 3-Phospho-D-glycerate + ATP ⇌ 3-Phospho-D-glyceroyl phosphate + ADP in the cytosol. Phosphoglycerate kinase (EC 2.7.2.3), encoded by WP_039106191.1.
- ATP + D-Fructose 6-phosphate → ADP + D-Fructose 1,6-bisphosphate + H+ in the cytosol. Phosphofructokinase (EC 2.7.1.11), encoded by WP_039103185.1.
- D-Glucose 1-phosphate + H2O → D-Glucose + Phosphate in the periplasm. Glucose-1-phosphatase (EC 3.1.3.10), encoded by WP_039106801.1.
- D-Glycerate 2-phosphate ⇌ 3-Phospho-D-glycerate in the cytosol. Phosphoglycerate mutase (EC 5.4.2.12), encoded by WP_039103360.1 or WP_039104308.1 or WP_039104347.1 or WP_039104802.1 or WP_082018219.1.